One subsystem of Klebsiella_quasipneumoniae_IF1SW_P3 (RamanLab/Metabolic-Modelling-of-the-ISS-Microbiome), a genome-scale metabolic model of Klebsiella quasipneumoniae: 4 reactions.
The model file names no subsystems; reactions are grouped by the subsystem or pathway that their identifiers have in BiGG, VMH, KEGG or MetaCyc, so a group may be only a fragment of its pathway.

- Allantoate + 2 H2O + 2 H+ => CO2 + 2 NH3 + Ureidoglycolate in the cytosol. allantoate amidohydrolase (EC 3.5.3.9), no gene assigned.
- Phosphate + Maltoheptaose => Glucose-1-phosphate + Maltohexaose in the cytosol. Maltodextrin phosphorylase (maltoheptaose), no gene assigned.
- Maltohexaose + Phosphate => Glucose-1-phosphate + Maltopentaose in the cytosol. Maltodextrin phosphorylase (maltohexaose), no gene assigned.
- Maltopentaose + Phosphate => Maltotetraose + Glucose-1-phosphate in the cytosol. Maltodextrin phosphorylase (maltopentaose), no gene assigned.

Subsystem: Alternate Carbon Metabolism